Pathway: Ubiquitin mediated proteolysis - Bidens hawaiensis
KEGG pathway bhw04120
Organism: Bidens hawaiensis (Eukaryotes > Plants > Eudicots > Daisy family)
Genes are placed on KEGG's reference pathway by orthology. The organism may not use every step.
Only part of this genome's gene assignments is listed here.
Class: Genetic Information Processing > Folding, sorting and degradation

[Genes]
143599413: ubiquitin-ribosomal protein eL40 fusion protein [K02927]
143544258: ubiquitin-ribosomal protein eS31 fusion protein [K02977]
143569495: ubiquitin-ribosomal protein eS31 fusion protein-like [K02977]
143599140: SKP1-like protein 1A [K03094]
143602823: SKP1-like protein 1B [K03094]
143603958: SKP1-like protein 1A [K03094]
143634275: SKP1-like protein 1A [K03094]
143614472: ubiquitin-activating enzyme E1 1-like [K03178; EC 6.2.1.45]
143613879: cullin-1 [K03347]
143531645: anaphase-promoting complex subunit 1 [K03348]
143617659: anaphase-promoting complex subunit 7-like [K03354]
143582317: B-type cell cycle switch protein ccs52B-like [K03364]
143629579: RING-box protein 1a-like [K03868; EC 2.3.2.32]
143552313: E3 ubiquitin-protein ligase SINAT5-like [K04506; EC 2.3.2.27]
143563536: E3 ubiquitin-protein ligase SINAT5-like [K04506; EC 2.3.2.27]
143586660: E3 ubiquitin-protein ligase SINAT2-like [K04506; EC 2.3.2.27]
143588012: putative ubiquitin-conjugating enzyme E2 33 [K04554; EC 2.3.2.23]
143540099: ubiquitin-conjugating enzyme E2 27-like [K04649; EC 2.3.2.23]
143531893: ubiquitin-conjugating enzyme E2 28 [K06689; EC 2.3.2.23]
143593606: SUMO-conjugating enzyme UBC9 [K06689; EC 2.3.2.23]
143624147: SUMO-conjugating enzyme UBC9-like [K06689; EC 2.3.2.23]
143558446: polyubiquitin [K08770]
143575434: polyubiquitin [K08770]
143576722: uncharacterized protein LOC143576722 [K08770]
143604214: polyubiquitin 4 [K08770]
143635422: polyubiquitin-like [K08770]
143574491: E3 ubiquitin-protein ligase CHIP-like [K09561; EC 2.3.2.27]
143593036: E3 ubiquitin-protein ligase CHIP-like [K09561; EC 2.3.2.27]
143574563: protein DAMAGED DNA-BINDING 2-like isoform X1 [K10140]
143567000: light-mediated development protein DET1-like [K10571]
143619935: ubiquitin-conjugating enzyme E2 7-like [K10575; EC 2.3.2.23]
143555124: SUMO-conjugating enzyme SCE1-like isoform X1 [K10577]
143578323: SUMO-conjugating enzyme SCE1-like [K10577]
143596567: SUMO-conjugating enzyme SCE1-like [K10577]
143544556: ubiquitin-conjugating enzyme E2 32-like [K10578; EC 2.3.2.23]
143618540: putative ubiquitin-conjugating enzyme E2 38 [K10581; EC 2.3.2.24]
143539710: ubiquitin-conjugating enzyme E2 22-like [K10583; EC 2.3.2.23]
143628706: ubiquitin-conjugating enzyme E2 22-like [K10583; EC 2.3.2.23]
143626847: E3 ubiquitin-protein ligase UPL7-like [K10588; EC 2.3.2.26]
143602613: E3 ubiquitin-protein ligase UPL6-like isoform X1 [K10589; EC 2.3.2.26]
143614522: E3 ubiquitin-protein ligase UPL6-like [K10589; EC 2.3.2.26]
143536045: putative ubiquitin-conjugating enzyme E2 16 [K10688; EC 2.3.2.23, 2.3.2.25]
143569562: anaphase-promoting complex subunit 13 [K12456]
